Organism: Cairina moschata. Proteins placed by automatic annotation (unreviewed entries).

Sub-pathway: GMP from XMP (L-Gln route)
Step 1 of 1: GMP synthase (glutamine-hydrolyzing) (EC 6.3.5.2). Genes: ENSCMMG00000013453.1 (A0A8C3CHH5)
  XMP + L-glutamine + ATP + H2O = GMP + L-glutamate + AMP + diphosphate + 2 H(+) [RHEA:11680]

Pathway: GMP biosynthesis (purine metabolism) in Cairina moschata.
